EMBL GEMs Thermomonas fusca DSM 15424: Inorganic Ion Transport and Metabolism
Organism: Thermomonas fusca DSM 15424
29 reactions and 20 genes.
The model file names no subsystems; reactions are grouped by the subsystem or pathway that their identifiers have in BiGG, VMH, KEGG or MetaCyc, so a group may be only a fragment of its pathway.

reaction | equation | compartment | EC | gene rule | PMID
CAt6pp: Calcium / sodium antiporter (1:1) | Calcium [cytosol] + Sodium [periplasm] ⇌ Sodium [cytosol] + Calcium [periplasm] | several | - | - | -
CLt3_2pp: Chloride transport out via proton antiport (2:1) (periplasm) | H+ [cytosol] + 2 Chloride [periplasm] → 2 Chloride [cytosol] + H+ [periplasm] | several | - | - | -
COBALT2t3pp: Cobalt (Co+2) transport out via proton antiport (periplasm) | Co2+ [cytosol] + H+ [periplasm] → H+ [cytosol] + Co2+ [periplasm] | several | - | WP_028839501.1 | -
CU1Opp: Cuprous Oxidase (Cu+1) | 4 Cu+ + 4 H+ + O2 → 4 Cu2+ + 2 H2O | periplasm | 1.16.3 | WP_028839275.1 | -
CU2tpp: Copper transport in via permease (no H+) | Cu2+ [periplasm] → Cu2+ [cytosol] | several | - | - | -
FE2abcpp: Iron (II) transport via ABC system (periplasm) | ATP [cytosol] + H2O [cytosol] + Fe2+ [periplasm] → ADP [cytosol] + Fe2+ [cytosol] + H+ [cytosol] + Phosphate [cytosol] | several | - | WP_028839781.1 or WP_051246535.1 | -
FEENTERabcpp: Fe-enterobactin transport via ABC system (periplasm) | ATP [cytosol] + H2O [cytosol] + Fe-enterobactin [periplasm] → ADP [cytosol] + Fe-enterobactin [cytosol] + H+ [cytosol] + Phosphate [cytosol] | several | 3.6.3.34 | - | -
FEENTERR2: Fe-enterobactin reduction (Fe(III)-unloading) | 2 Fe-enterobactin + Reduced FMN → 2 Enterochelin + 2 Fe2+ + FMN + 2 H+ | cytosol | - | - | -
FEENTERtex: Enterochelin transport (secretion periplasm) | Enterochelin [periplasm] + H+ [periplasm] → H+ [cytosol] + Enterochelin [extracellular space] | several | - | WP_028839726.1 or WP_028839779.1 | -
FEROpp: Ferroxidase | 4 Fe2+ + 4 H+ + O2 → 4 Fe3+ + 2 H2O | periplasm | 1.16.3.1 | WP_028839275.1 | -
MG2uabcpp: Magnesium (Mg+2) ABC transporter (ubtake, periplasm) | ATP [cytosol] + H2O [cytosol] + Magnesium [periplasm] → ADP [cytosol] + H+ [cytosol] + Magnesium [cytosol] + Phosphate [cytosol] | several | 3.6.3.2 | WP_028838849.1 or WP_028839972.1 or WP_083960902.1 | -
MN2t3pp: Manganese (Mn+2) transport out via proton antiport (periplasm) | Mn2+ [cytosol] + H+ [periplasm] → H+ [cytosol] + Mn2+ [periplasm] | several | - | WP_028839501.1 | -
NAt3_2pp: Sodium proton antiporter (H:NA is 2) (periplasm) | Sodium [cytosol] + 2 H+ [periplasm] → 2 H+ [cytosol] + Sodium [periplasm] | several | - | WP_028839537.1 | -
NAt3pp: Sodium transport out via proton antiport (cytoplasm to periplasm) | Sodium [cytosol] + H+ [periplasm] → H+ [cytosol] + Sodium [periplasm] | several | - | WP_038052514.1 | -
NH4tpp: Ammonia reversible transport (periplasm) | Ammonium [periplasm] ⇌ Ammonium [cytosol] | several | - | none (spontaneous) | -
NO3t7pp: Nitrate transport in via nitrite antiport (periplasm) | Nitrite [cytosol] + Nitrate [periplasm] → Nitrate [cytosol] + Nitrite [periplasm] | several | - | WP_038053720.1 | -
NOtpp: NO transport (diffusion) | Nitric oxide [periplasm] ⇌ Nitric oxide [cytosol] | several | - | none (spontaneous) | -
O2tpp: O2 transport via diffusion (periplasm) | O2 [periplasm] ⇌ O2 [cytosol] | several | - | none (spontaneous) | -
PIt2rpp: Phosphate reversible transport via symport (periplasm) | H+ [periplasm] + Phosphate [periplasm] ⇌ H+ [cytosol] + Phosphate [cytosol] | several | - | WP_028838925.1 | -
PIuabcpp: Phosphate transport via ABC system (uptake, periplasm) | ATP [cytosol] + H2O [cytosol] + Phosphate [periplasm] → ADP [cytosol] + H+ [cytosol] + 2 Phosphate [cytosol] | several | 3.6.3.27 | (WP_028839722.1 and WP_028839723.1 and WP_028839724.1 and WP_028839725.1) or (WP_028839722.1 and WP_028839723.1 and WP_028839724.1 and WP_028839726.1) | -
SO4t2pp: Sulfate transport in via proton symport (periplasm to cytoplasm) | H+ [periplasm] + Sulfate [periplasm] → H+ [cytosol] + Sulfate [cytosol] | several | - | - | -
CD2t3pp: Cadmium (Cd+2) transport out via proton antiport (periplasm) | Cadmium [cytosol] + H+ [periplasm] → H+ [cytosol] + Cadmium [periplasm] | several | - | WP_028839501.1 | -
CD2tpp: Cadmium (+2) transport in via permease (no H+) | Cadmium [periplasm] → Cadmium [cytosol] | several | - | - | -
Kt2pp: Potassium transport in via proton symport (periplasm) | H+ [periplasm] + Potassium [periplasm] → H+ [cytosol] + Potassium [cytosol] | several | - | WP_028838738.1 | -
Kt3pp: Potassium transport out via proton antiport (periplasm) | Potassium [cytosol] + H+ [periplasm] → H+ [cytosol] + Potassium [periplasm] | several | - | WP_028838629.1 or WP_028838728.1 or WP_038052514.1 | -
NI2t3pp: Nickle (Ni+2) transport out via proton antiport (periplasm) | Nickel [cytosol] + H+ [periplasm] → H+ [cytosol] + Nickel [periplasm] | several | - | WP_028839501.1 | -
NI2uabcpp: Nickel transport via ABC system (uptake, periplasm) | ATP [cytosol] + H2O [cytosol] + Nickel [periplasm] → ADP [cytosol] + H+ [cytosol] + Nickel [cytosol] + Phosphate [cytosol] | several | 3.6.3.24 | WP_028838849.1 | -
ZN2t3pp: Zinc (Zn+2) transport out via proton antiport (periplasm) | Zinc [cytosol] + H+ [periplasm] → H+ [cytosol] + Zinc [periplasm] | several | - | WP_028839501.1 | -
ZN2tpp: Zinc transport in via permease (no H+) | Zinc [periplasm] → Zinc [cytosol] | several | - | - | -

Genes: WP_028839501.1, WP_028839275.1, WP_028839781.1, WP_051246535.1, WP_028839726.1, WP_028839779.1, WP_028838738.1, WP_028838629.1, WP_028838728.1, WP_038052514.1, WP_028838849.1, WP_028839972.1, WP_083960902.1, WP_028839537.1, WP_038053720.1, WP_028838925.1, WP_028839722.1, WP_028839723.1, WP_028839724.1, WP_028839725.1